MapMan bin: Amino acid metabolism > biosynthesis > glutamate family > glutamate-derived amino acids > proline > main pathway > pyrroline-5-carboxylate synthetase
Species: Tripterygium wilfordii
Database: MapMan bin assignment (PLAZA 5.0)
Identifier: 4.1.1.1.4.1.1
Parent bin: Amino acid metabolism > biosynthesis > glutamate family > glutamate-derived amino acids > proline > main pathway

Genes assigned to this bin (3):
- TWI74G1624
- TWI23G0119
- TWI59G0560
